A KEGG organism pathway
Organism: Vanessa cardui (painted lady) (Eukaryotes > Animals > Insects > Lepidoptera)
Genes are placed on KEGG's reference pathway by orthology. The organism may not use every step.

## Reaction sequence 1
1. L-Tyrosine <=> 3-(4-Hydroxyphenyl)pyruvate. L-Tyrosine + 2-Oxoglutarate <=> 3-(4-Hydroxyphenyl)pyruvate + L-Glutamate (R00734, EC 2.6.1.1, 2.6.1.5). Catalysed by tyrosine aminotransferase: Tat (124530842); aspartate aminotransferase, cytoplasmic: Got1 (124537988); aspartate aminotransferase, mitochondrial: Got2 (124530987).
2. 3-(4-Hydroxyphenyl)pyruvate => Homogentisate. 3-(4-Hydroxyphenyl)pyruvate + Oxygen <=> Homogentisate + CO2 (R02521, EC 1.13.11.27). Catalysed by 4-hydroxyphenylpyruvate dioxygenase: 124534281, 124534358.
3. Homogentisate => 4-Maleylacetoacetate. Homogentisate + Oxygen <=> 4-Maleylacetoacetate (R02519, EC 1.13.11.5). Catalysed by homogentisate 1,2-dioxygenase: hgo (124536950).
4. 4-Maleylacetoacetate <=> 4-Fumarylacetoacetate (R03181, EC 5.2.1.2). Catalysed by maleylacetoacetate isomerase: GSTz1 (124538404), GSTz2 (124540638).
5. 4-Fumarylacetoacetate => Acetoacetate + Fumarate. Acetoacetate + Fumarate <=> 4-Fumarylacetoacetate + H2O (R01364, EC 3.7.1.2). Catalysed by fumarylacetoacetase: Faa (124536859).

## Reaction sequence 2 (genes listed for only part of it)
1. L-Tyrosine => 3,4-Dihydroxy-L-phenylalanine. L-Tyrosine + Oxygen <=> 3,4-Dihydroxy-L-phenylalanine + H2O (R00731, EC 1.14.18.1). Catalysed by tyrosinase: PPO1 (124532915). Alternatively: Tetrahydrobiopterin + L-Tyrosine + Oxygen <=> 3,4-Dihydroxy-L-phenylalanine + Dihydrobiopterin + H2O (R01815, EC 1.14.16.2). Catalysed by tyrosine 3-monooxygenase: ple (124543014).
2. 3,4-Dihydroxy-L-phenylalanine => Dopamine. 3,4-Dihydroxy-L-phenylalanine <=> Dopamine + CO2 (R02080, EC 4.1.1.28). Catalysed by aromatic-L-amino-acid/L-tryptophan decarboxylase: 124531378.
3. Dopamine => L-Noradrenaline. Dopamine + 2 Ascorbate + Oxygen <=> L-Noradrenaline + 2 Monodehydroascorbate + H2O (R02535, EC 1.14.17.1). Catalysed by dopamine beta-monooxygenase: Tbh (124534328).
4. L-Noradrenaline => L-Adrenaline. Reaction R02533. No gene is listed for this step.

## Further reactions
  3,4-Dihydroxy-L-phenylalanine => 3,4-Dihydroxyphenylacetaldehyde. 3,4-Dihydroxy-L-phenylalanine + Oxygen + H2O <=> 3,4-Dihydroxyphenylacetaldehyde + CO2 + Ammonia + Hydrogen peroxide (R11916, EC 4.1.1.107). Catalysed by 3,4-dihydroxyphenylacetaldehyde synthase: 124531045.
  3,4-Dihydroxyphenylacetaldehyde => 3,4-Dihydroxyphenylacetate. 3,4-Dihydroxyphenylacetaldehyde + NAD+ + H2O <=> 3,4-Dihydroxyphenylacetate + NADH + H+ (R03300, EC 1.2.1.5). Catalysed by aldehyde dehydrogenase (NAD(P)+): 124537195.
  3,4-Dihydroxyphenylacetaldehyde => 3,4-Dihydroxyphenylacetate. 3,4-Dihydroxyphenylacetaldehyde + NADP+ + H2O <=> 3,4-Dihydroxyphenylacetate + NADPH + H+ (R03302, EC 1.2.1.5). Catalysed by aldehyde dehydrogenase (NAD(P)+): 124537195.
  L-Dopachrome <=> 5,6-Dihydroxyindole-2-carboxylate (R03673, EC 5.3.3.12). Catalysed by dopachrome tautomerase: Y-fb (124542334), Y-fa (124542352).
  L-Tyrosine => Tyramine. L-Tyrosine <=> Tyramine + CO2 (R00736, EC 4.1.1.28). Catalysed by aromatic-L-amino-acid/L-tryptophan decarboxylase: 124531378.
  Tyramine => 4-Hydroxyphenylacetaldehyde. Tyramine + H2O + Oxygen <=> 4-Hydroxyphenylacetaldehyde + Ammonia + Hydrogen peroxide (R02382, EC 1.4.3.4). Catalysed by monoamine oxidase: shps (124533211).
  4-Hydroxyphenylacetaldehyde <=> 4-Hydroxyphenylacetate. 4-Hydroxyphenylacetaldehyde + NAD+ + H2O <=> 4-Hydroxyphenylacetate + NADH + H+ (R02695, EC 1.2.1.5). Catalysed by aldehyde dehydrogenase (NAD(P)+): 124537195.
  4-Hydroxyphenylacetaldehyde <=> 4-Hydroxyphenylacetate. 4-Hydroxyphenylacetaldehyde + NADP+ + H2O <=> 4-Hydroxyphenylacetate + NADPH + H+ (R02697, EC 1.2.1.5). Catalysed by aldehyde dehydrogenase (NAD(P)+): 124537195.
  3-(4-Hydroxyphenyl)pyruvate <=> 2-Hydroxy-3-(4-hydroxyphenyl)propenoate (R03342, EC 5.3.2.1). Catalysed by phenylpyruvate tautomerase: LOC124543170 (124543170), Mif (124533188).
  Dopamine => 3,4-Dihydroxyphenylacetaldehyde. Dopamine + H2O + Oxygen <=> 3,4-Dihydroxyphenylacetaldehyde + Ammonia + Hydrogen peroxide (R04300, EC 1.4.3.4). Catalysed by monoamine oxidase: shps.
  3-Methoxytyramine => 3-Methoxy-4-hydroxyphenylacetaldehyde. 3-Methoxytyramine + H2O + Oxygen <=> 3-Methoxy-4-hydroxyphenylacetaldehyde + Hydrogen peroxide + Ammonia (R04890, EC 1.4.3.4). Catalysed by monoamine oxidase: shps.
  3-Methoxy-4-hydroxyphenylacetaldehyde => Homovanillate. 3-Methoxy-4-hydroxyphenylacetaldehyde + NAD+ + H2O <=> Homovanillate + NADH + H+ (R04888, EC 1.2.1.5). Catalysed by aldehyde dehydrogenase (NAD(P)+): 124537195.
  3-Methoxy-4-hydroxyphenylacetaldehyde => Homovanillate. 3-Methoxy-4-hydroxyphenylacetaldehyde + NADP+ + H2O <=> Homovanillate + NADPH + H+ (R04889, EC 1.2.1.5). Catalysed by aldehyde dehydrogenase (NAD(P)+): 124537195.
  L-Noradrenaline => 3,4-Dihydroxymandelaldehyde. L-Noradrenaline + H2O + Oxygen <=> 3,4-Dihydroxymandelaldehyde + Ammonia + Hydrogen peroxide (R02532, EC 1.4.3.4). Catalysed by monoamine oxidase: shps.
  3,4-Dihydroxymandelaldehyde <=> 3,4-Dihydroxymandelate. 3,4-Dihydroxymandelaldehyde + NAD+ + H2O <=> 3,4-Dihydroxymandelate + NADH + H+ (R04882, EC 1.2.1.5). Catalysed by aldehyde dehydrogenase (NAD(P)+): 124537195.
  3,4-Dihydroxymandelaldehyde <=> 3,4-Dihydroxymandelate. 3,4-Dihydroxymandelaldehyde + NADP+ + H2O <=> 3,4-Dihydroxymandelate + NADPH + H+ (R04883, EC 1.2.1.5). Catalysed by aldehyde dehydrogenase (NAD(P)+): 124537195.
  L-Normetanephrine => 3-Methoxy-4-hydroxyphenylglycolaldehyde. L-Normetanephrine + H2O + Oxygen <=> 3-Methoxy-4-hydroxyphenylglycolaldehyde + Ammonia + Hydrogen peroxide (R04893, EC 1.4.3.4). Catalysed by monoamine oxidase: shps.
  3-Methoxy-4-hydroxyphenylglycolaldehyde => 3-Methoxy-4-hydroxymandelate. 3-Methoxy-4-hydroxyphenylglycolaldehyde + NAD+ + H2O <=> 3-Methoxy-4-hydroxymandelate + NADH + H+ (R04891, EC 1.2.1.5). Catalysed by aldehyde dehydrogenase (NAD(P)+): 124537195.
  3-Methoxy-4-hydroxyphenylglycolaldehyde => 3-Methoxy-4-hydroxymandelate. 3-Methoxy-4-hydroxyphenylglycolaldehyde + NADP+ + H2O <=> 3-Methoxy-4-hydroxymandelate + NADPH + H+ (R04892, EC 1.2.1.5). Catalysed by aldehyde dehydrogenase (NAD(P)+): 124537195.
  L-Adrenaline => 3,4-Dihydroxymandelaldehyde. L-Adrenaline + H2O + Oxygen <=> 3,4-Dihydroxymandelaldehyde + Methylamine + Hydrogen peroxide (R02919, EC 1.4.3.4). Catalysed by monoamine oxidase: shps.
  L-Metanephrine => 3-Methoxy-4-hydroxyphenylglycolaldehyde. L-Metanephrine + H2O + Oxygen <=> 3-Methoxy-4-hydroxyphenylglycolaldehyde + Hydrogen peroxide + Methylamine (R04894, EC 1.4.3.4). Catalysed by monoamine oxidase: shps.
  3,4-Dihydroxyphenylethyleneglycol <=> 3,4-Dihydroxymandelaldehyde. 3,4-Dihydroxyphenylethyleneglycol + NAD+ <=> 3,4-Dihydroxymandelaldehyde + NADH + H+ (R04880, EC 1.1.1.1). Catalysed by S-(hydroxymethyl)glutathione dehydrogenase / alcohol dehydrogenase: Fdh (124536547).

## Other genes on the map
  Tdc2 (124533633): tyrosine decarboxylase [K22329; EC 4.1.1.25]

## Compounds on the reference map, across all species
Pyruvate; Succinate; L-Tyrosine; Fumarate; Phenol; Acetoacetate; Succinate semialdehyde; 3,4-Dihydroxy-L-phenylalanine; Tyramine; Hydroquinone; Homogentisate; L-Noradrenaline; 2,5-Dihydroxybenzoate; 4-Hydroxyphenylacetate; L-Adrenaline; 4-Coumarate; Dopaquinone; 4-Maleylacetoacetate; 3,5-Diiodo-L-tyrosine; 4-Fumarylacetoacetate; 3,4-Dihydroxyphenylacetate; 3-(4-Hydroxyphenyl)pyruvate; Maleic acid; L-Dopachrome; Thyroxine; Rosmarinate; Maleylpyruvate; N-Methyltyramine; Triiodothyronine; 3-Fumarylpyruvate; 3-Iodo-L-tyrosine; 2-Oxohept-3-enedioate; 4-Chlorophenylacetate; Dopamine; 4-Hydroxyphenylacetaldehyde; (R)-3-(4-Hydroxyphenyl)lactate; 3,4-Dihydroxyphenylacetaldehyde; 3-(3,4-Dihydroxyphenyl)pyruvate; 5-Carboxy-2-oxohept-3-enedioate; 5,6-Dihydroxyindole-2-carboxylate; 5-Carboxymethyl-2-hydroxymuconate; 3-Amino-3-(4-hydroxyphenyl)propanoate; 2-Hydroxy-5-carboxymethylmuconate semialdehyde; 4-(L-Alanin-3-yl)-2-hydroxy-cis,cis-muconate 6-semialdehyde; 5-(L-Alanin-3-yl)-2-hydroxy-cis,cis-muconate 6-semialdehyde; 4-Hydroxyphenylacetyl-CoA; 2-Hydroxy-3-(4-hydroxyphenyl)propenoate; 3,4-Dihydroxyphenylethyleneglycol; 3,4-Dihydroxymandelaldehyde; 5,6-Dihydroxyindole; Indole-5,6-quinone; 3,4-Dihydroxymandelate; 3-Methoxy-4-hydroxyphenylacetaldehyde; Homovanillate; 3-Methoxy-4-hydroxyphenylglycolaldehyde; 3-Methoxy-4-hydroxymandelate; Gentisate aldehyde; 3-Methoxytyramine; L-Metanephrine; L-Normetanephrine; 3-Hydroxyphenylacetate; 3-Methoxy-4-hydroxyphenylethyleneglycol; 4-Hydroxyphenylacetylglutamic acid; p-Hydroxyphenylacetylglycine; 2-Hydroxyhepta-2,4-dienedioate; 2-Carboxy-2,3-dihydro-5,6-dihydroxyindole; 4-Hydroxyphenylethanol; Salidroside; Stizolobate; Stizolobinate; Hordenine; 2,4-Dihydroxyhept-2-enedioate; 3,4-Dihydroxyphenylpropanoate; Cysteinyldopa; Phaeomelanin; Eumelanin; 5,6-Indolequinone-2-carboxylic acid; (R)-3-(3,4-Dihydroxyphenyl)lactate

This pathway is Tyrosine metabolism - Vanessa cardui (painted lady).
KEGG pathway vcd00350
Class: Metabolism > Amino acid metabolism

## Modules complete in this genome
  Tyrosine degradation, tyrosine => homogentisate (M00044)

## Related pathways
  Citrate cycle (TCA cycle); Phenylalanine metabolism; Phenylalanine, tyrosine and tryptophan biosynthesis; Pyruvate metabolism; Butanoate metabolism
